# Lipid metabolism > phytosterol biosynthesis > plant sterol pathway > sterol delta14 reductase

Organism: Prasinoderma coloniale
Source: MapMan bin assignment (PLAZA 5.0)

Genes assigned to this bin (1):
- PRCOL_00002858

Identifier: 5.5.1.3
Parent bin: Lipid metabolism > phytosterol biosynthesis > plant sterol pathway
